Organism: Flavobacterium aquicola. Proteins placed by automatic annotation (unreviewed entries).

Member: lipid IVA 3-deoxy-D-manno-octulosonic acid transferase (EC 2.4.99.12). Genes: C8P67_103307 (A0A3E0ET41)
  lipid IVA (E. coli) + CMP-3-deoxy-beta-D-manno-octulosonate = alpha-Kdo-(2->6)-lipid IVA (E. coli) + CMP + H(+) [RHEA:28066]

Pathway: LPS core biosynthesis (bacterial outer membrane biogenesis) in Flavobacterium aquicola.
